AMP biosynthesis via salvage pathway in Candidatus Protofrankia californiensis

Class: Purine metabolism. Proteins placed by automatic annotation (unreviewed entries).

Sub-pathway: AMP from ADP
Step 1 of 1: adenylate kinase (EC 2.7.4.3). Genes: adk (FDG2_6013, A0A1C3PG42)
  AMP + ATP = 2 ADP [RHEA:12973]

Sub-pathway: AMP from adenine
Step 1 of 1: adenine phosphoribosyltransferase (EC 2.4.2.7). Genes: apt (FDG2_3962, A0A1C3P299)
  AMP + diphosphate = 5-phospho-alpha-D-ribose 1-diphosphate + adenine [RHEA:16609]
